Fatty acid biosynthesis in Corvus brachyrhynchos

Class: Lipid metabolism. Proteins placed by automatic annotation (unreviewed entries).

Member: 3-hydroxyacyl-[acyl-carrier-protein] dehydratase (EC 4.2.1.59); 3-oxoacyl-[acyl-carrier-protein] reductase (EC 1.1.1.100); beta-ketoacyl-[acyl-carrier-protein] synthase I (EC 2.3.1.41); [acyl-carrier-protein] S-malonyltransferase (EC 2.3.1.39); enoyl-[acyl-carrier-protein] reductase (NADPH, Re-specific) (EC 1.3.1.39); enoyl-[acyl-carrier-protein] reductase (EC 1.3.1.104); oleoyl-[acyl-carrier-protein] hydrolase (EC 3.1.2.14); [acyl-carrier-protein] S-acetyltransferase (EC 2.3.1.38). Genes: N302_09241 (A0A091ET99)
  a (3R)-hydroxyacyl-[ACP] = a (2E)-enoyl-[ACP] + H2O [RHEA:13097]
  (3R)-hydroxydecanoyl-[ACP] = (2E)-decenoyl-[ACP] + H2O [RHEA:41860]
  a (3R)-hydroxyacyl-[ACP] + NADP(+) = a 3-oxoacyl-[ACP] + NADPH + H(+) [RHEA:17397]
  a fatty acyl-[ACP] + malonyl-[ACP] + H(+) = a 3-oxoacyl-[ACP] + holo-[ACP] + CO2 [RHEA:22836]
  holo-[ACP] + malonyl-CoA = malonyl-[ACP] + CoA [RHEA:41792]
  hexanoyl-[ACP] + malonyl-[ACP] + H(+) = 3-oxooctanoyl-[ACP] + holo-[ACP] + CO2 [RHEA:41836]
  tetradecanoyl-[ACP] + malonyl-[ACP] + H(+) = 3-oxohexadecanoyl-[ACP] + holo-[ACP] + CO2 [RHEA:41900]
  dodecanoyl-[ACP] + malonyl-[ACP] + H(+) = 3-oxotetradecanoyl-[ACP] + holo-[ACP] + CO2 [RHEA:41884]
  decanoyl-[ACP] + malonyl-[ACP] + H(+) = 3-oxododecanoyl-[ACP] + holo-[ACP] + CO2 [RHEA:41868]
  octanoyl-[ACP] + malonyl-[ACP] + H(+) = 3-oxodecanoyl-[ACP] + holo-[ACP] + CO2 [RHEA:41852]
  butanoyl-[ACP] + malonyl-[ACP] + H(+) = 3-oxohexanoyl-[ACP] + holo-[ACP] + CO2 [RHEA:41820]
  a 2,3-saturated acyl-[ACP] + NADP(+) = a (2E)-enoyl-[ACP] + NADPH + H(+) [RHEA:22564]
  (3R)-hydroxyhexadecanoyl-[ACP] = (2E)-hexadecenoyl-[ACP] + H2O [RHEA:41908]
  (3R)-hydroxyhexanoyl-[ACP] = (2E)-hexenoyl-[ACP] + H2O [RHEA:41828]
  3-oxodecanoyl-[ACP] + NADPH + H(+) = (3R)-hydroxydecanoyl-[ACP] + NADP(+) [RHEA:41856]
  (3R)-hydroxyoctanoyl-[ACP] = (2E)-octenoyl-[ACP] + H2O [RHEA:41844]
  3-oxohexadecanoyl-[ACP] + NADPH + H(+) = (3R)-hydroxyhexadecanoyl-[ACP] + NADP(+) [RHEA:41904]
  (3R)-hydroxytetradecanoyl-[ACP] = (2E)-tetradecenoyl-[ACP] + H2O [RHEA:41892]
  3-oxobutanoyl-[ACP] + NADPH + H(+) = (3R)-hydroxybutanoyl-[ACP] + NADP(+) [RHEA:41804]
  (2E)-butenoyl-[ACP] + NADPH + H(+) = butanoyl-[ACP] + NADP(+) [RHEA:41812]
  (3R)-hydroxybutanoyl-[ACP] = (2E)-butenoyl-[ACP] + H2O [RHEA:41808]
  3-oxohexanoyl-[ACP] + NADPH + H(+) = (3R)-hydroxyhexanoyl-[ACP] + NADP(+) [RHEA:41824]
  hexadecanoyl-[ACP] + malonyl-[ACP] + H(+) = 3-oxooctadecanoyl-[ACP] + holo-[ACP] + CO2 [RHEA:41916]
  (3R)-hydroxydodecanoyl-[ACP] = (2E)-dodecenoyl-[ACP] + H2O [RHEA:41876]
  3-oxooctanoyl-[ACP] + NADPH + H(+) = (3R)-hydroxyoctanoyl-[ACP] + NADP(+) [RHEA:41840]
  (2E)-hexenoyl-[ACP] + NADPH + H(+) = hexanoyl-[ACP] + NADP(+) [RHEA:41832]
  (2E)-hexadecenoyl-[ACP] + NADPH + H(+) = hexadecanoyl-[ACP] + NADP(+) [RHEA:41912]
  tetradecanoyl-[ACP] + H2O = tetradecanoate + holo-[ACP] + H(+) [RHEA:30123]
  (2E)-octadecenoyl-[ACP] + NADPH + H(+) = octadecanoyl-[ACP] + NADP(+) [RHEA:41928]
  3-oxooctadecanoyl-[ACP] + NADPH + H(+) = (3R)-hydroxyoctadecanoyl-[ACP] + NADP(+) [RHEA:41920]
  hexadecanoyl-[ACP] + H2O = hexadecanoate + holo-[ACP] + H(+) [RHEA:41932]
  holo-[ACP] + acetyl-CoA = acetyl-[ACP] + CoA [RHEA:41788]
  (2E)-octenoyl-[ACP] + NADPH + H(+) = octanoyl-[ACP] + NADP(+) [RHEA:41848]
  (3R)-hydroxyoctadecanoyl-[ACP] = (2E)-octadecenoyl-[ACP] + H2O [RHEA:41924]
  (2E)-tetradecenoyl-[ACP] + NADPH + H(+) = tetradecanoyl-[ACP] + NADP(+) [RHEA:41896]
  acetyl-[ACP] + malonyl-[ACP] + H(+) = 3-oxobutanoyl-[ACP] + holo-[ACP] + CO2 [RHEA:41800]
  3-oxotetradecanoyl-[ACP] + NADPH + H(+) = (3R)-hydroxytetradecanoyl-[ACP] + NADP(+) [RHEA:41888]
  (2E)-decenoyl-[ACP] + NADPH + H(+) = decanoyl-[ACP] + NADP(+) [RHEA:41864]
  (2E)-dodecenoyl-[ACP] + NADPH + H(+) = dodecanoyl-[ACP] + NADP(+) [RHEA:41880]
  3-oxododecanoyl-[ACP] + NADPH + H(+) = (3R)-hydroxydodecanoyl-[ACP] + NADP(+) [RHEA:41872]
Member: very-long-chain 3-oxoacyl-CoA synthase (EC 2.3.1.199). Genes: ELOVL7 (N302_08550, A0A091E6W5)
  a very-long-chain acyl-CoA + malonyl-CoA + H(+) = a very-long-chain 3-oxoacyl-CoA + CO2 + CoA [RHEA:32727]
Member: very-long-chain (3R)-3-hydroxyacyl-CoA dehydratase (EC 4.2.1.134). Genes: N302_04993 (A0A091E5T1), N302_03028 (A0A091EHV2), N302_02344 (A0A091F1G5), N302_15921 (A0A091F502)
  a very-long-chain (3R)-3-hydroxyacyl-CoA = a very-long-chain (2E)-enoyl-CoA + H2O [RHEA:45812]
  (3R)-hydroxyhexadecanoyl-CoA = (2E)-hexadecenoyl-CoA + H2O [RHEA:39159]
